Organism: Limnobaculum zhutongyuii. Proteins placed by automatic annotation (unreviewed entries).

Member: anhydro-N-acetylmuramic acid kinase (EC 2.7.1.170). Genes: anmK (EKN56_08485, A0A411WJQ1)
  1,6-anhydro-N-acetyl-beta-muramate + ATP + H2O = N-acetyl-D-muramate 6-phosphate + ADP + H(+) [RHEA:24952]
Member: N-acetylmuramic acid 6-phosphate etherase (EC 4.2.1.126). Genes: murQ (EKN56_16800, A0A411WNW4)
  N-acetyl-D-muramate 6-phosphate + H2O = N-acetyl-D-glucosamine 6-phosphate + (R)-lactate [RHEA:26410]

Pathway: 1,6-anhydro-N-acetylmuramate degradation (amino-sugar metabolism) in Limnobaculum zhutongyuii.
